DTTP biosynthesis in Kwoniella heveanensis BCC8398

Class: Pyrimidine metabolism. Proteins placed by automatic annotation (unreviewed entries).

Member: thymidylate synthase (EC 2.1.1.45). Genes: I316_05703 (A0A1B9GNG3)
  dUMP + (6R)-5,10-methylene-5,6,7,8-tetrahydrofolate = 7,8-dihydrofolate + dTMP [RHEA:12104]
